HL.SW.v1.0.G034382 targets
Humulus lupulus, PlantRegMap

Method: promoter scan with the factor's binding motif, no further support

Genes with the motif in their promoter (290):
HL.SW.v1.0.G033532, HL.SW.v1.0.G005545, HL.SW.v1.0.G042719, HL.SW.v1.0.G004062, HL.SW.v1.0.G032541, HL.SW.v1.0.G017168, HL.SW.v1.0.G011723, HL.SW.v1.0.G034884, HL.SW.v1.0.G029230, HL.SW.v1.0.G032105, HL.SW.v1.0.G014885, HL.SW.v1.0.G044791, HL.SW.v1.0.G045163, HL.SW.v1.0.G005785, HL.SW.v1.0.G019533, HL.SW.v1.0.G015249, HL.SW.v1.0.G005694, HL.SW.v1.0.G023913, HL.SW.v1.0.G037578, HL.SW.v1.0.G022708, HL.SW.v1.0.G046032, HL.SW.v1.0.G043831, HL.SW.v1.0.G008406, HL.SW.v1.0.G037681, HL.SW.v1.0.G032314,
HL.SW.v1.0.G023178, HL.SW.v1.0.G004844, HL.SW.v1.0.G012496, HL.SW.v1.0.G040069, HL.SW.v1.0.G032899, HL.SW.v1.0.G041852, HL.SW.v1.0.G013251, HL.SW.v1.0.G031282, HL.SW.v1.0.G034761, HL.SW.v1.0.G044831, HL.SW.v1.0.G005296, HL.SW.v1.0.G037882, HL.SW.v1.0.G010291, HL.SW.v1.0.G012245, HL.SW.v1.0.G000802, HL.SW.v1.0.G033430, HL.SW.v1.0.G014314, HL.SW.v1.0.G030448, HL.SW.v1.0.G044081, HL.SW.v1.0.G032982, HL.SW.v1.0.G045955, HL.SW.v1.0.G045048, HL.SW.v1.0.G005492, HL.SW.v1.0.G017858, HL.SW.v1.0.G040056,
HL.SW.v1.0.G042649, HL.SW.v1.0.G042915, HL.SW.v1.0.G025663, HL.SW.v1.0.G002317, HL.SW.v1.0.G027428, HL.SW.v1.0.G039361, HL.SW.v1.0.G023355, HL.SW.v1.0.G042943, HL.SW.v1.0.G040159, HL.SW.v1.0.G037005, HL.SW.v1.0.G040488, HL.SW.v1.0.G014087, HL.SW.v1.0.G033323, HL.SW.v1.0.G000359, HL.SW.v1.0.G009346, HL.SW.v1.0.G046403, HL.SW.v1.0.G001435, HL.SW.v1.0.G027772, HL.SW.v1.0.G019235, HL.SW.v1.0.G021479, HL.SW.v1.0.G037399, HL.SW.v1.0.G020411, HL.SW.v1.0.G023879, HL.SW.v1.0.G032537, HL.SW.v1.0.G023937,
HL.SW.v1.0.G000200, HL.SW.v1.0.G015413, HL.SW.v1.0.G018393, HL.SW.v1.0.G032221, HL.SW.v1.0.G032822, HL.SW.v1.0.G017998, HL.SW.v1.0.G006463, HL.SW.v1.0.G001311, HL.SW.v1.0.G044792, HL.SW.v1.0.G010097, HL.SW.v1.0.G014413, HL.SW.v1.0.G003969, HL.SW.v1.0.G024424, HL.SW.v1.0.G034885, HL.SW.v1.0.G045147, HL.SW.v1.0.G017133, HL.SW.v1.0.G036856, HL.SW.v1.0.G042468, HL.SW.v1.0.G021476, HL.SW.v1.0.G039428, HL.SW.v1.0.G002007, HL.SW.v1.0.G039932, HL.SW.v1.0.G007646, HL.SW.v1.0.G031954, HL.SW.v1.0.G037623,
HL.SW.v1.0.G020790, HL.SW.v1.0.G009266, HL.SW.v1.0.G042028, HL.SW.v1.0.G009391, HL.SW.v1.0.G043400, HL.SW.v1.0.G012902, HL.SW.v1.0.G004881, HL.SW.v1.0.G037678, HL.SW.v1.0.G033908, HL.SW.v1.0.G028843, HL.SW.v1.0.G040209, HL.SW.v1.0.G004113, HL.SW.v1.0.G025750, HL.SW.v1.0.G022494, HL.SW.v1.0.G033324, HL.SW.v1.0.G001632, HL.SW.v1.0.G004150, HL.SW.v1.0.G022518, HL.SW.v1.0.G032379, HL.SW.v1.0.G017567, HL.SW.v1.0.G019335, HL.SW.v1.0.G030605, HL.SW.v1.0.G042890, HL.SW.v1.0.G031424, HL.SW.v1.0.G031109,
HL.SW.v1.0.G008114, HL.SW.v1.0.G044488, HL.SW.v1.0.G044487, HL.SW.v1.0.G021096, HL.SW.v1.0.G027771, HL.SW.v1.0.G001560, HL.SW.v1.0.G038344, HL.SW.v1.0.G032461, HL.SW.v1.0.G044648, HL.SW.v1.0.G019489, HL.SW.v1.0.G017283, HL.SW.v1.0.G041716, HL.SW.v1.0.G024197, HL.SW.v1.0.G019705, HL.SW.v1.0.G046548, HL.SW.v1.0.G012171, HL.SW.v1.0.G023074, HL.SW.v1.0.G042823, HL.SW.v1.0.G025767, HL.SW.v1.0.G007510, HL.SW.v1.0.G030369, HL.SW.v1.0.G027946, HL.SW.v1.0.G001872, HL.SW.v1.0.G029678, HL.SW.v1.0.G045776,
HL.SW.v1.0.G018892, HL.SW.v1.0.G021206, HL.SW.v1.0.G035811, HL.SW.v1.0.G014004, HL.SW.v1.0.G041797, HL.SW.v1.0.G041795, HL.SW.v1.0.G000467, HL.SW.v1.0.G033689, HL.SW.v1.0.G009496, HL.SW.v1.0.G004978, HL.SW.v1.0.G035904, HL.SW.v1.0.G030583, HL.SW.v1.0.G017183, HL.SW.v1.0.G018289, HL.SW.v1.0.G023938, HL.SW.v1.0.G026262, HL.SW.v1.0.G037683, HL.SW.v1.0.G035397, HL.SW.v1.0.G032962, HL.SW.v1.0.G023837, HL.SW.v1.0.G039630, HL.SW.v1.0.G000278, HL.SW.v1.0.G026802, HL.SW.v1.0.G020789, HL.SW.v1.0.G005298,
HL.SW.v1.0.G023323, HL.SW.v1.0.G015197, HL.SW.v1.0.G032191, HL.SW.v1.0.G042236, HL.SW.v1.0.G007205, HL.SW.v1.0.G021161, HL.SW.v1.0.G044131, HL.SW.v1.0.G013453, HL.SW.v1.0.G009389, HL.SW.v1.0.G016349, HL.SW.v1.0.G017857, HL.SW.v1.0.G000888, HL.SW.v1.0.G001426, HL.SW.v1.0.G039335, HL.SW.v1.0.G002232, HL.SW.v1.0.G020319, HL.SW.v1.0.G020410, HL.SW.v1.0.G012591, HL.SW.v1.0.G023873, HL.SW.v1.0.G021008, HL.SW.v1.0.G011257, HL.SW.v1.0.G023951, HL.SW.v1.0.G015373, HL.SW.v1.0.G036837, HL.SW.v1.0.G040168,
HL.SW.v1.0.G028909, HL.SW.v1.0.G027893, HL.SW.v1.0.G039028, HL.SW.v1.0.G006104, HL.SW.v1.0.G042606, HL.SW.v1.0.G043795, HL.SW.v1.0.G004457, HL.SW.v1.0.G037665, HL.SW.v1.0.G044589, HL.SW.v1.0.G017111, HL.SW.v1.0.G042131, HL.SW.v1.0.G007638, HL.SW.v1.0.G025639, HL.SW.v1.0.G035599, HL.SW.v1.0.G026952, HL.SW.v1.0.G043681, HL.SW.v1.0.G006153, HL.SW.v1.0.G019957, HL.SW.v1.0.G021478, HL.SW.v1.0.G040047, HL.SW.v1.0.G037902, HL.SW.v1.0.G016344, HL.SW.v1.0.G006722, HL.SW.v1.0.G033862, HL.SW.v1.0.G014137,
HL.SW.v1.0.G013308, HL.SW.v1.0.G000822, HL.SW.v1.0.G017661, HL.SW.v1.0.G038702, HL.SW.v1.0.G014532, HL.SW.v1.0.G034905, HL.SW.v1.0.G005715, HL.SW.v1.0.G020423, HL.SW.v1.0.G026956, HL.SW.v1.0.G037794, HL.SW.v1.0.G012627, HL.SW.v1.0.G003313, HL.SW.v1.0.G023449, HL.SW.v1.0.G016343, HL.SW.v1.0.G021701, HL.SW.v1.0.G021571, HL.SW.v1.0.G040439, HL.SW.v1.0.G035996, HL.SW.v1.0.G005636, HL.SW.v1.0.G011524, HL.SW.v1.0.G024825, HL.SW.v1.0.G039286, HL.SW.v1.0.G018935, HL.SW.v1.0.G033864, HL.SW.v1.0.G019203,
HL.SW.v1.0.G035332, HL.SW.v1.0.G012449, HL.SW.v1.0.G014658, HL.SW.v1.0.G002316, HL.SW.v1.0.G041792, HL.SW.v1.0.G020446, HL.SW.v1.0.G015166, HL.SW.v1.0.G004356, HL.SW.v1.0.G029444, HL.SW.v1.0.G018034, HL.SW.v1.0.G022064, HL.SW.v1.0.G003744, HL.SW.v1.0.G024329, HL.SW.v1.0.G005496, HL.SW.v1.0.G027844, HL.SW.v1.0.G020832, HL.SW.v1.0.G040778, HL.SW.v1.0.G043607, HL.SW.v1.0.G044178, HL.SW.v1.0.G005601, HL.SW.v1.0.G026622, HL.SW.v1.0.G005657, HL.SW.v1.0.G010183, HL.SW.v1.0.G007156, HL.SW.v1.0.G040388,
HL.SW.v1.0.G028620, HL.SW.v1.0.G016503, HL.SW.v1.0.G046455, HL.SW.v1.0.G004265, HL.SW.v1.0.G023099, HL.SW.v1.0.G029598, HL.SW.v1.0.G044565, HL.SW.v1.0.G046175, HL.SW.v1.0.G003301, HL.SW.v1.0.G005614, HL.SW.v1.0.G024086, HL.SW.v1.0.G038867, HL.SW.v1.0.G000304, HL.SW.v1.0.G019759, HL.SW.v1.0.G011215
